Urea degradation in Paraburkholderia humisilvae

Class: Nitrogen metabolism. Proteins placed by automatic annotation (unreviewed entries).

Sub-pathway: CO(2) and NH(3) from urea (urease route)
Step 1 of 1: urease (EC 3.5.1.5). Genes: ureC (LMG29542_03824, A0A6J5E1S4), ureB1 (LMG29542_03825, A0A6J5E229), ureA (LMG29542_03826, A0A6J5E522)
  urea + 2 H2O + H(+) = hydrogencarbonate + 2 NH4(+) [RHEA:20557]
